Pathway: Biosynthesis of various plant secondary metabolites - Alnus glutinosa (common alder)
KEGG pathway aglu00999
Organism: Alnus glutinosa (common alder) (Eukaryotes > Plants > Eudicots > Birch family)
Derived from the reference map by orthology, which does not show that the pathway is active here.
Class: Metabolism > Biosynthesis of other secondary metabolites

Mugineic acid biosynthesis, methionine => 3-epihydroxymugineic acid (module M00953, partly present)
(1) L-Methionine => S-Adenosyl-L-methionine. Orthophosphate + Diphosphate + S-Adenosyl-L-methionine <=> ATP + L-Methionine + H2O (R00177, EC 2.5.1.6). Catalysed by S-adenosylmethionine synthetase: 133851145, 133851195, 133851197, 133873693.
(2) S-Adenosyl-L-methionine => Nicotianamine. 3 S-Adenosyl-L-methionine <=> 3 5'-Methylthioadenosine + Nicotianamine (R00075, EC 2.5.1.43). Catalysed by nicotianamine synthase: 133852073.
(3) Nicotianamine => 3''-Deamino-3''-oxonicotianamine. Reaction R07277. No gene is listed for this step.
(4) 3''-Deamino-3''-oxonicotianamine => 2'-Deoxymugineic acid. 2'-Deoxymugineic acid + NAD+ <=> 3''-Deamino-3''-oxonicotianamine + NADH + H+ (R07141, EC 1.1.1.285). Catalysed by 3''-deamino-3''-oxonicotianamine reductase: 133879705, 133880022, 133880223, 133880340, 133880403, 133880738. Alternatively: 2'-Deoxymugineic acid + NADP+ <=> 3''-Deamino-3''-oxonicotianamine + NADPH + H+ (R07142, EC 1.1.1.285). Catalysed by 3''-deamino-3''-oxonicotianamine reductase: 133879705, 133880022, 133880223, 133880340, 133880403, 133880738.
(5) 2'-Deoxymugineic acid => Mugineic acid. Reaction R07185. No gene is listed for this step.
(6) Mugineic acid => 3-Epihydroxymugineic acid. Reaction R07186. No gene is listed for this step.
(7) From the product of step 4: 2'-Deoxymugineic acid => 3-Epihydroxy-2'-deoxymugineic acid. Reaction R07187. No gene is listed for this step.
(8) 3-Epihydroxy-2'-deoxymugineic acid => 3-Epihydroxymugineic acid. Reaction R12826. No gene is listed for this step.

Further reactions
* (S)-2,3-Epoxysqualene <=> beta-Amyrin (R06469, EC 5.4.99.39). Catalysed by beta-amyrin synthase: 133862413, 133862414, 133863086, 133863599, 133863652, 133868088, 133877406, 133878185, 133879559, 133879560, 133879643, 133879650, 133879656.
* beta-Amyrin => Oleanolic acid. beta-Amyrin + 3 Oxygen + 3 [Reduced NADPH---hemoprotein reductase] <=> Oleanolic acid + 3 [Oxidized NADPH---hemoprotein reductase] + 4 H2O (R10924, EC 1.14.14.126). Catalysed by beta-amyrin 28-monooxygenase: 133854337, 133865271, 133865521, 133866029, 133867228, 133869513.
* Quillaic acid 3-O-beta-D-xylosyl-1,3-(beta-D-galactosyl-1,2)-beta-D-glucuronide <=> Quillaic acid 3-O-beta-D-xylosyl-1,3-(beta-D-galactosyl-1,2)-beta-D-glucuronide-28-O-beta-D-fucoside (R13155). Catalysed by quillaic acid 3-O-Xyl/L-Rha-1,3-(Gal-1,2)-GlcA 28-O-glycosyltransferase: 133870393; 4-keto-6-deoxyglucose 4-dehydrogenase: 133863622, 133863623, 133863624, 133863625.
* (+)-Pinoresinol => Lariciresinol. Lariciresinol + NADP+ <=> (+)-Pinoresinol + NADPH + H+ (R10225, EC 1.23.1.1). Catalysed by pinoresinol/lariciresinol reductase: 133854309, 133854381.
* Lariciresinol => Secoisolariciresinol. Secoisolariciresinol + NADP+ <=> Lariciresinol + NADPH + H+ (R10226, EC 1.23.1.2). Catalysed by pinoresinol/lariciresinol reductase: 133854309, 133854381.
* Quillaic acid 3-O-alpha-L-rhamnosyl-1,3-(beta-D-galactosyl-1,2)-beta-D-glucuronide <=> Quillaic acid 3-O-alpha-L-rhamnosyl-1,3-(beta-D-galactosyl-1,2)-beta-D-glucuronide-28-O-beta-D-fucoside (R13156). Catalysed by quillaic acid 3-O-Xyl/L-Rha-1,3-(Gal-1,2)-GlcA 28-O-glycosyltransferase: 133870393; 4-keto-6-deoxyglucose 4-dehydrogenase: 133863622, 133863623, 133863624, 133863625.
* (-)-Pinoresinol => (-)-Lariciresinol. (-)-Lariciresinol + NADP+ <=> (-)-Pinoresinol + NADPH + H+ (R10227, EC 1.23.1.3). Catalysed by pinoresinol/lariciresinol reductase: 133854309, 133854381.
* (-)-Lariciresinol => (+)-Secoisolariciresinol. (+)-Secoisolariciresinol + NADP+ <=> (-)-Lariciresinol + NADPH + H+ (R10228, EC 1.23.1.4). Catalysed by pinoresinol/lariciresinol reductase: 133854309, 133854381.
* cis-beta-D-Glucosyl-2-hydroxycinnamate => cis-2-Hydroxycinnamate. cis-beta-D-Glucosyl-2-hydroxycinnamate + H2O <=> cis-2-Hydroxycinnamate + D-Glucose (R04998, EC 3.2.1.21). Catalysed by beta-glucosidase: 133851072, 133852739, 133852785, 133862927, 133869316, 133869340, 133875257, 133877192, 133877193, 133877249, 133877303, 133877456, 133877457, 133877458, 133877585, 133877630, 133877631, 133877632, 133877641, 133877802, 133879515; beta-glucosidase: 133872803, 133873831, 133877481, 133877777, 133878059, 133878620, 133878621, 133878850, 133878851; beta-glucosidase: 133865972, 133866475, 133868738.
* Feruloyl-CoA => 6-Hydroxyferuloyl-CoA. Feruloyl-CoA + 2-Oxoglutarate + Oxygen <=> 6-Hydroxyferuloyl-CoA + Succinate + CO2 (R11549, EC 1.14.11.61). Catalysed by feruloyl-CoA 6-hydroxylase: 133877176.
* Scopoletin => Scopolin. UDP-glucose + Scopoletin <=> UDP + Scopolin (R03594, EC 2.4.1.128). Catalysed by scopoletin glucosyltransferase: 133881300, 133881792, 133881811, 133882013, 133882196, 133882267, 133882339.
* Scopoletin => Fraxetin. Scopoletin + 2-Oxoglutarate + Oxygen <=> Fraxetin + Succinate + CO2 (R12222, EC 1.14.11.60). Catalysed by scopoletin 8-hydroxylase: 133876126, 133879442.
* Fraxetin => Sideretin. Fraxetin + [Reduced NADPH---hemoprotein reductase] + Oxygen <=> Sideretin + [Oxidized NADPH---hemoprotein reductase] + H2O (R12223, EC 1.14.14.164). Catalysed by fraxetin 5-hydroxylase: 133867458.
* 3-Dehydroshikimate => 3,5-Dehydroshikimate. 3-Dehydroshikimate + NADP+ <=> 3,5-Dehydroshikimate + NADPH + H+ (R12885, EC 1.1.1.25). Catalysed by 3-dehydroquinate dehydratase / shikimate dehydrogenase: 133851023, 133852100, 133852474, 133881402, 133883140.
* Gallate => 1-O-Galloyl-beta-D-glucose. UDP-glucose + Gallate <=> UDP + 1-O-Galloyl-beta-D-glucose (R03297, EC 2.4.1.136). Catalysed by gallate 1-beta-glucosyltransferase: 133873156, 133881538, 133881874, 133882462, 133882520, 133882689.
